Pathway: Histidine metabolism - Nocardioides daphniae
KEGG pathway ndp00340
Organism: Nocardioides daphniae (Prokaryotes > Bacteria > Actinomycetota > Nocardioides)
Genes are placed on KEGG's reference pathway by orthology. The organism may not use every step.
Class: Metabolism > Amino acid metabolism

[Histidine biosynthesis, PRPP => histidine (module M00026, complete in this genome)]
(1) 5-Phospho-alpha-D-ribose 1-diphosphate <=> 1-(5-Phospho-D-ribosyl)-ATP. 1-(5-Phospho-D-ribosyl)-ATP + Diphosphate <=> ATP + 5-Phospho-alpha-D-ribose 1-diphosphate (R01071, EC 2.4.2.17). Catalysed by ATP phosphoribosyltransferase: E2C04_07810.
(2) 1-(5-Phospho-D-ribosyl)-ATP => Phosphoribosyl-AMP. 1-(5-Phospho-D-ribosyl)-ATP + H2O <=> Phosphoribosyl-AMP + Diphosphate (R04035, EC 3.6.1.31). Catalysed by phosphoribosyl-ATP pyrophosphohydrolase: E2C04_07805.
(3) Phosphoribosyl-AMP => 5-(5-Phospho-D-ribosylaminoformimino)-1-(5-phosphoribosyl)-imidazole-4-carboxamide. Phosphoribosyl-AMP + H2O <=> 5-(5-Phospho-D-ribosylaminoformimino)-1-(5-phosphoribosyl)-imidazole-4-carboxamide (R04037, EC 3.5.4.19). Catalysed by phosphoribosyl-AMP cyclohydrolase: hisI (E2C04_07095).
(4) 5-(5-Phospho-D-ribosylaminoformimino)-1-(5-phosphoribosyl)-imidazole-4-carboxamide <=> N-(5'-Phospho-D-1'-ribulosylformimino)-5-amino-1-(5''-phospho-D-ribosyl)-4-imidazolecarboxamide (R04640, EC 5.3.1.16). Catalysed by phosphoribosyl isomerase A: priA (E2C04_07075).
(5) N-(5'-Phospho-D-1'-ribulosylformimino)-5-amino-1-(5''-phospho-D-ribosyl)-4-imidazolecarboxamide => D-erythro-1-(Imidazol-4-yl)glycerol 3-phosphate. N-(5'-Phospho-D-1'-ribulosylformimino)-5-amino-1-(5''-phospho-D-ribosyl)-4-imidazolecarboxamide + L-Glutamine <=> D-erythro-1-(Imidazol-4-yl)glycerol 3-phosphate + 1-(5'-Phosphoribosyl)-5-amino-4-imidazolecarboxamide + L-Glutamate (R04558, EC 4.3.2.10). Catalysed by imidazole glycerol-phosphate synthase subunit HisF: hisF (E2C04_07080); imidazole glycerol-phosphate synthase subunit HisH: hisH (E2C04_07070).
(6) D-erythro-1-(Imidazol-4-yl)glycerol 3-phosphate => 3-(Imidazol-4-yl)-2-oxopropyl phosphate. D-erythro-1-(Imidazol-4-yl)glycerol 3-phosphate <=> 3-(Imidazol-4-yl)-2-oxopropyl phosphate + H2O (R03457, EC 4.2.1.19). Catalysed by imidazoleglycerol-phosphate dehydratase: hisB (E2C04_07065).
(7) 3-(Imidazol-4-yl)-2-oxopropyl phosphate <=> L-Histidinol phosphate. L-Histidinol phosphate + 2-Oxoglutarate <=> 3-(Imidazol-4-yl)-2-oxopropyl phosphate + L-Glutamate (R03243, EC 2.6.1.9). Catalysed by histidinol-phosphate aminotransferase: E2C04_01580, E2C04_07060.
(8) L-Histidinol phosphate => L-Histidinol. L-Histidinol phosphate + H2O <=> L-Histidinol + Orthophosphate (R03013, EC 3.1.3.15). Catalysed by histidinol-phosphatase: hisN (E2C04_12230).
(9) L-Histidinol => L-Histidinal. L-Histidinol + NAD+ <=> L-Histidinal + NADH + H+ (R03012, EC 1.1.1.23). Catalysed by histidinol dehydrogenase: hisD (E2C04_07055).
(10) L-Histidinal => L-Histidine. L-Histidinal + H2O + NAD+ <=> L-Histidine + NADH + H+ (R01163, EC 1.1.1.23). Catalysed by histidinol dehydrogenase: hisD.

[Histidine degradation, histidine => N-formiminoglutamate => glutamate (module M00045, partly present)]
(1) L-Histidine => Urocanate. L-Histidine <=> Urocanate + Ammonia (R01168, EC 4.3.1.3). Catalysed by histidine ammonia-lyase: hutH (E2C04_01850).
(2) Urocanate => 4-Imidazolone-5-propanoate. 4-Imidazolone-5-propanoate <=> Urocanate + H2O (R02914, EC 4.2.1.49). Catalysed by urocanate hydratase: E2C04_01885.
(3) 4-Imidazolone-5-propanoate => N-Formimino-L-glutamate. 4-Imidazolone-5-propanoate + H2O <=> N-Formimino-L-glutamate (R02288, EC 3.5.2.7). Catalysed by imidazolonepropionase: E2C04_01965.
(4) N-Formimino-L-glutamate => N-Formyl-L-glutamate. Reaction R02286. No gene is listed for this step.
(5) N-Formyl-L-glutamate => L-Glutamate. Reaction R00525. No gene is listed for this step.

[Further reactions]
Imidazole-4-acetaldehyde => Imidazole-4-acetate. Imidazole-4-acetaldehyde + NAD+ + H2O <=> Imidazole-4-acetate + NADH + H+ (R04065, EC 1.2.1.3). Catalysed by aldehyde dehydrogenase (NAD+): E2C04_13190.

[Modules complete in this genome]
Histidine biosynthesis, PRPP => histidine (M00026)
